Pathway: Polycomb repressive complex - Papilio machaon (common yellow swallowtail)
KEGG pathway pmac03083
Organism: Papilio machaon (common yellow swallowtail) (Eukaryotes > Animals > Insects > Lepidoptera)
Projected from a reference pathway through KEGG orthologs, so not all of it need apply to this organism.
Class: Genetic Information Processing > Chromosome

[Genes]
- E(z) (106718913): histone-lysine N-methyltransferase E(z) [K11430; EC 2.1.1.356]
- escl (106712850): polycomb protein EED [K11462]
- Su(z)12 (106719223): polycomb protein suz12-B [K11463]
- Caf1-55 (106710228): probable histone-binding protein Caf1 [K10752]
- Pcl (106710398): uncharacterized protein LOC106710398 isoform X1 [K11485]
- Jarid2 (106717306): uncharacterized protein LOC106717306 isoform X1 [K11478]
- calypso (106717903): ubiquitin carboxyl-terminal hydrolase calypso isoform X1 [K08588; EC 3.4.19.12]
- Asx (106714285): polycomb protein Asx [K11471]
- sxc (106711512): UDP-N-acetylglucosamine--peptide N-acetylglucosaminyltransferase 110 kDa subunit isoform X1 [K09667; EC 2.4.1.255]
- 106717321: UDP-N-acetylglucosamine--peptide N-acetylglucosaminyltransferase 110 kDa subunit-like isoform X1 [K09667; EC 2.4.1.255]
- PHO (106721253): transcriptional repressor protein YY1-like [K09201]
- 106717442: uncharacterized protein LOC106717442 [K23219]
- FoxK (106721377): forkhead box protein K1-like [K09404]
- Sce (106713350): E3 ubiquitin-protein ligase RING1 [K10695; EC 2.3.2.27]
- Pc (106718472): chromobox protein homolog 7 [K11454]
- PH (106719751): polyhomeotic-proximal chromatin protein-like [K11456]
- 106713894: polycomb protein Scm-like [K11461]
- Scm (106719724): polycomb protein Scm [K11461]
- 106714805: polycomb protein Sfmbt-like isoform X1 [K26269]
- aurB (106715413): aurora kinase B-like [K11479; EC 2.7.11.1]
- eff (106719418): ubiquitin-conjugating enzyme E2-17 kDa [K06689; EC 2.3.2.23]
- [EC:2.3.2.23]
- Usp16-45 (106713235): ubiquitin carboxyl-terminal hydrolase 45 isoform X1 [K11844; EC 3.4.19.12]
- RYBP (106721089): YY1-associated factor 2 isoform X1 [K11468]
- Kdm2 (106709104): jmjC domain-containing histone demethylation protein 1 [K10276; EC 1.14.11.27]
- 106720736: uncharacterized protein LOC106720736 [K23215]
- 106708696: S-phase kinase-associated protein 1 [K03094]
- 106718178: ubiquitin carboxyl-terminal hydrolase 7-like [K11838; EC 3.4.19.12]
- Usp7 (106718204): ubiquitin carboxyl-terminal hydrolase 7 isoform X1 [K11838; EC 3.4.19.12]
- CkIIbeta (106711786): casein kinase II subunit beta [K03115]
- wap (106719520): DDB1- and CUL4-associated factor 7 [K11805]
- 106719651: testis-expressed sequence 10 protein [K14827]
- 106715652: histone acetyltransferase p300-like [K04498; EC 2.3.1.48]
- Dp (106710715): transcription factor Dp-1 isoform X1 [K04683]
- Max (106721569): protein max isoform X1 [K04453]
- l(3)mbt (106718977): uncharacterized protein LOC106718977 [K24387]
- wds (106719638): WD repeat-containing protein 5 [K14963]
- 106707387: histone deacetylase Rpd3 [K06067; EC 3.5.1.98]
- HDAC1 (106711646): histone deacetylase Rpd3 [K06067; EC 3.5.1.98]
